Thiamine diphosphate biosynthesis in Salipiger abyssi

Class: Cofactor biosynthesis. Proteins placed by automatic annotation (unreviewed entries).

Sub-pathway: thiamine phosphate from 4-amino-2-methyl-5-diphosphomethylpyrimidine and 4-methyl-5-(2-phosphoethyl)-thiazole
Step 1 of 1: thiamine phosphate synthase (EC 2.5.1.3). Genes: Ga0080574_TMP49 (A0A1P8ULX1)
  2-(2-carboxy-4-methylthiazol-5-yl)ethyl phosphate + 4-amino-2-methyl-5-(diphosphooxymethyl)pyrimidine + 2 H(+) = thiamine phosphate + CO2 + diphosphate [RHEA:47848]
  2-[(2R,5Z)-2-carboxy-4-methylthiazol-5(2H)-ylidene]ethyl phosphate + 4-amino-2-methyl-5-(diphosphooxymethyl)pyrimidine + 2 H(+) = thiamine phosphate + CO2 + diphosphate [RHEA:47844]
  4-methyl-5-(2-phosphooxyethyl)-thiazole + 4-amino-2-methyl-5-(diphosphooxymethyl)pyrimidine + H(+) = thiamine phosphate + diphosphate [RHEA:22328]

Not placed at a step:
Member: phosphomethylpyrimidine synthase (EC 4.1.99.17). Genes: thiC (Ga0080574_TMP45, A0A1P8ULV7)
  5-amino-1-(5-phospho-beta-D-ribosyl)imidazole + S-adenosyl-L-methionine = 4-amino-2-methyl-5-(phosphooxymethyl)pyrimidine + CO + 5'-deoxyadenosine + formate + L-methionine + 3 H(+) [RHEA:24840]
Member: thiazole synthase (EC 2.8.1.10). Genes: thiG (Ga0080574_TMP48, A0A1P8ULV9)
  [ThiS sulfur-carrier protein]-C-terminal-Gly-aminoethanethioate + 2-iminoacetate + 1-deoxy-D-xylulose 5-phosphate = [ThiS sulfur-carrier protein]-C-terminal Gly-Gly + 2-[(2R,5Z)-2-carboxy-4-methylthiazol-5(2H)-ylidene]ethyl phosphate + 2 H2O + H(+) [RHEA:26297]
Other members. Genes: Ga0080574_TMP847 (A0A1P8UP78)
